# Cyanoamino acid metabolism - Erwinia tracheiphila
KEGG pathway etp00460
Organism: Erwinia tracheiphila (Prokaryotes > Bacteria > Enterobacteria > Erwinia)
Derived from the reference map by orthology, which does not show that the pathway is active here.
Only part of this genome's gene assignments is listed here.
Class: Metabolism > Metabolism of other amino acids

[Reactions]
* L-Asparagine => L-Aspartate. L-Asparagine + H2O <=> L-Aspartate + Ammonia (R00485, EC 3.5.1.1). Catalysed by L-asparaginase: ansA (LU633_12095); L-asparaginase / beta-aspartyl-peptidase: LU633_15920.
* 3-Cyano-L-alanine => gamma-Glutamyl-beta-cyanoalanine. 3-Cyano-L-alanine + L-Glutamate <=> gamma-Glutamyl-beta-cyanoalanine + H2O (R03970, EC 2.3.2.2). Catalysed by gamma-glutamyltranspeptidase / glutathione hydrolase: ggt (LU633_02395), ggt (LU633_23010).
* 3-Aminopropiononitrile => gamma-Glutamyl-beta-aminopropiononitrile. 3-Aminopropiononitrile + L-Glutamate <=> gamma-Glutamyl-beta-aminopropiononitrile + H2O (R03971, EC 2.3.2.2). Catalysed by gamma-glutamyltranspeptidase / glutathione hydrolase: ggt.
* Dhurrin => (S)-4-Hydroxymandelonitrile. Dhurrin + H2O <=> (S)-4-Hydroxymandelonitrile + beta-D-Glucose (R10035, EC 3.2.1.21). Catalysed by beta-glucosidase: bglX (LU633_16150).
* Glycine <=> L-Serine. 5,10-Methylenetetrahydrofolate + Glycine + H2O <=> Tetrahydrofolate + L-Serine (R00945, EC 2.1.2.1). Catalysed by glycine hydroxymethyltransferase: LU633_07220.
* Prunasin => Mandelonitrile. Prunasin + H2O <=> Mandelonitrile + D-Glucose (R02558, EC 3.2.1.21). Catalysed by beta-glucosidase: bglX.
* Amygdalin => Prunasin. Prunasin + D-Glucose <=> Amygdalin + H2O (R02985, EC 3.2.1.21). Catalysed by beta-glucosidase: bglX.
* Lotaustralin => (2R)-2-Hydroxy-2-methylbutanenitrile. Lotaustralin + H2O <=> (2R)-2-Hydroxy-2-methylbutanenitrile + beta-D-Glucose (R10039, EC 3.2.1.21). Catalysed by beta-glucosidase: bglX.
* Linamarin => Acetone cyanohydrin. Linamarin + H2O <=> Acetone cyanohydrin + beta-D-Glucose (R10040, EC 3.2.1.21). Catalysed by beta-glucosidase: bglX.
